EMBL GEMs Methylobacterium gossipiicola Gh 105: Alanine and Aspartate Metabolism
Organism: Methylobacterium gossipiicola Gh 105
8 reactions and 11 genes.
The model file names no subsystems; reactions are grouped by the subsystem or pathway that their identifiers have in BiGG, VMH, KEGG or MetaCyc, so a group may be only a fragment of its pathway.

- L-Alanine <=> D-Alanine in the cytosol. Alanine racemase (EC 5.1.1.1), encoded by WP_091970101.1.
- 2-Oxoglutarate + L-Alanine <=> L-Glutamate + Pyruvate in the cytosol. L-alanine transaminase (EC 2.6.1.2), encoded by WP_091967868.1 or WP_091969718.1.
- 2-Oxoglutarate + L-Aspartate <=> L-Glutamate + Oxaloacetate in the cytosol. Aspartate transaminase (EC 2.6.1.1), encoded by WP_091970214.1 or WP_091970316.1 or WP_091973923.1 or WP_091975303.1.
- L-Asparagine + H2O => L-Aspartate + Ammonium in the periplasm. L-asparaginase (EC 3.5.1.38), encoded by WP_091972662.1.
- L-Asparagine + H2O => L-Aspartate + Ammonium in the cytosol. L-asparaginase (EC 3.5.1.38), encoded by WP_091972662.1.
- L-Aspartate + ATP + L-Glutamine + H2O => AMP + L-Asparagine + L-Glutamate + H+ + Diphosphate in the cytosol. Asparagine synthase (glutamine-hydrolysing) (EC 6.3.5.4), encoded by WP_091969146.1 or WP_091975104.1.
- L-Aspartate + ATP + Ammonium => AMP + L-Asparagine + H+ + Diphosphate in the cytosol. Asparagine synthetase (EC 6.3.1.1), encoded by WP_091972662.1.
- L-Aspartate + H2O + O2 => Hydrogen peroxide + Ammonium + Oxaloacetate in the cytosol. L-aspartate oxidase (EC 1.4.3.2), encoded by WP_091969909.1.

Genes: WP_091970101.1, WP_091967868.1, WP_091969718.1, WP_091972662.1, WP_091969146.1, WP_091975104.1, WP_091969909.1, WP_091970214.1, WP_091970316.1, WP_091973923.1, WP_091975303.1